1,4-dihydroxy-2-naphthoate biosynthesis in Rhodoluna lacicola

Class: Quinol/quinone metabolism. Proteins placed by automatic annotation (unreviewed entries).

Sub-pathway: 1,4-dihydroxy-2-naphthoate from chorismate
Step 2 of 7: 2-succinyl-5-enolpyruvyl-6-hydroxy-3-cyclohexene-1-carboxylic-acid synthase (EC 2.2.1.9). Genes: menD (Rhola_00002110, A0A060JK94)
  isochorismate + 2-oxoglutarate + H(+) = 5-enolpyruvoyl-6-hydroxy-2-succinyl-cyclohex-3-ene-1-carboxylate + CO2 [RHEA:25593]
Step 4 of 7: o-succinylbenzoate synthase (EC 4.2.1.113). Genes: menC (Rhola_00002050, A0A060JEM4)
  (1R,6R)-6-hydroxy-2-succinyl-cyclohexa-2,4-diene-1-carboxylate = 2-succinylbenzoate + H2O [RHEA:10196]
Step 6 of 7: 1,4-dihydroxy-2-naphthoyl-CoA synthase (EC 4.1.3.36). Genes: menB (Rhola_00002060, A0A060JK88)
  2-succinylbenzoyl-CoA + H(+) = 1,4-dihydroxy-2-naphthoyl-CoA + H2O [RHEA:26562]

Not placed at a step:
Other members. Genes: Rhola_00006460 (A0A060JFC5)
